Lipoprotein biosynthesis (diacylglyceryl transfer) in Amycolatopsis balhimycina DSM 5908

Class: Protein modification. Proteins placed by automatic annotation (unreviewed entries).

Member: phosphatidylglycerol--prolipoprotein diacylglyceryl transferase (EC 2.5.1.145). Genes: lgt (DMA12_08035, A0A428WXT6)
  L-cysteinyl-[prolipoprotein] + a 1,2-diacyl-sn-glycero-3-phospho-(1'-sn-glycerol) = an S-1,2-diacyl-sn-glyceryl-L-cysteinyl-[prolipoprotein] + sn-glycerol 1-phosphate + H(+) [RHEA:56712]
